# Ccng2
Organism: Mus musculus (translated from human by orthology)
Identifier: O08918
Protein name: Cyclin-G2

Regulation collected from pathway and interaction resources:
1. Tp53 (Cellular tumor antigen p53) activates Ccng2 [SPIKE, Wang; PMID 16713569]
2. Signalling regulators without a cited paper, each inhibits Ccng2: Esr1 [Wang]
3. Foxo3 (Forkhead box protein O3) induces transcription of Ccng2 [ARACNe-GTEx, DoRothEA-A, ExTRI, HTRI, HTRIdb, IntAct, KEGG, NTNU.Curated, TFactS, DoRothEA confidence A; PMID 1235163414966295, 14966295, 16493026, 18226221, 21532621]
4. Foxo1 (Forkhead box protein O1) induces transcription of Ccng2 [KEGG, TFactS, DoRothEA confidence A; PMID 12351634, 14966295, 16493026]
5. Ar (Androgen receptor) induces transcription of Ccng2 [DoRothEA-A, DoRothEA-reviews, HTRIdb, DoRothEA confidence A; PMID 17721441, 20610535]
6. Esr1 (Estrogen receptor) induces transcription of Ccng2 [ExTRI, HTRI, HTRIdb, DoRothEA confidence D; PMID 16608856, 22596188]
7. Tp53 (Cellular tumor antigen p53) induces transcription of Ccng2 [ExTRI, KEGG, PAZAR, DoRothEA confidence A; PMID 19427386, 8806701]
8. Ahr induces transcription of Ccng2 [ExTRI, NTNU.Curated, TRRUST, DoRothEA confidence D; PMID 22596188]
9. Bach1 (Transcription regulator protein BACH1) induces transcription of Ccng2 [GOA; PMID 21555518]
10. E2f4 (Transcription factor E2F4) regulates transcription of Ccng2 [ARACNe-GTEx, HTRIdb, PAZAR, ReMap, DoRothEA confidence B; PMID 17531812]
11. Foxa1 (Hepatocyte nuclear factor 3-alpha) induces transcription of Ccng2 [ExTRI, NTNU.Curated, PAZAR, TRRUST, DoRothEA confidence A; PMID 22596188]
12. Foxo4 (Forkhead box protein O4) induces transcription of Ccng2 [TFactS; PMID 14966295]
13. Foxp3 (Forkhead box protein P3) regulates transcription of Ccng2 [HTRIdb; PMID 20554955]
14. Otx2 induces transcription of Ccng2 [TRRUST, DoRothEA confidence D; PMID 21047732]
15. Smad2 (SMAD family member 2) induces transcription of Ccng2 [ExTRI, NTNU.Curated; PMID 21532621]
16. Smad3 (SMAD family member 3) induces transcription of Ccng2 [ExTRI, IntAct, NTNU.Curated, DoRothEA confidence D; PMID 21532621]
17. Smad4 (SMAD family member 4) induces transcription of Ccng2 [ExTRI, IntAct, NTNU.Curated, DoRothEA confidence D; PMID 21532621]
18. Tp73 (Tumor protein p73) regulates transcription of Ccng2 [HTRIdb; PMID 21245298]
19. Zeb1 (Zinc finger E-box-binding homeobox 1) induces transcription of Ccng2 [ExTRI, NTNU.Curated, ReMap, DoRothEA confidence D; PMID 16493026]
20. Binding partners, no direction known: Foxo6 [KEGG]; Ppp2ca [HPRD, SPIKE; PMID 11956189, 16189514]; Ptpa [HPRD, SPIKE; PMID 11956189, 16189514]